Pathway: Phenylalanine metabolism - Bradyrhizobium ontarionense
KEGG pathway boy00360
Organism: Bradyrhizobium ontarionense (Prokaryotes > Bacteria > Alphaproteobacteria > Bradyrhizobium)
Derived from the reference map by orthology, which does not show that the pathway is active here.
Only part of this genome's gene assignments is listed here.
Class: Metabolism > Amino acid metabolism

## Reactions
trans-Cinnamate => cis-3-(3-Carboxyethenyl)-3,5-cyclohexadiene-1,2-diol. trans-Cinnamate + Oxygen + NADH + H+ <=> cis-3-(3-Carboxyethenyl)-3,5-cyclohexadiene-1,2-diol + NAD+ (R06783, EC 1.14.12.19). Catalysed by 3-phenylpropionate/trans-cinnamate dioxygenase ferredoxin reductase component: LQG66_05930, LQG66_11915.
Phenylacetic acid => Phenylacetyl-CoA. ATP + Phenylacetic acid + CoA <=> AMP + Diphosphate + Phenylacetyl-CoA (R02539, EC 6.2.1.30). Catalysed by phenylacetate-CoA ligase: paaF (LQG66_11735).
Phenylacetyl-CoA => 2-(1,2-Epoxy-1,2-dihydrophenyl)acetyl-CoA. Phenylacetyl-CoA + Oxygen + NADPH + H+ <=> 2-(1,2-Epoxy-1,2-dihydrophenyl)acetyl-CoA + H2O + NADP+ (R09838, EC 1.14.13.149). Catalysed by ring-1,2-phenylacetyl-CoA epoxidase subunit PaaA: paaA (LQG66_11765); ring-1,2-phenylacetyl-CoA epoxidase subunit PaaB: paaB (LQG66_11760); ring-1,2-phenylacetyl-CoA epoxidase subunit PaaC: paaC (LQG66_11755); ring-1,2-phenylacetyl-CoA epoxidase subunit PaaD: paaJ (LQG66_11750); ring-1,2-phenylacetyl-CoA epoxidase subunit PaaE: paaK (LQG66_11745).
5-Carboxy-2-pentenoyl-CoA => (3S)-3-Hydroxyadipyl-CoA. 5-Carboxy-2-pentenoyl-CoA + H2O <=> (3S)-3-Hydroxyadipyl-CoA (R06942, EC 4.2.1.17). Catalysed by enoyl-CoA hydratase: LQG66_11060.
(3S)-3-Hydroxyadipyl-CoA => 3-Oxoadipyl-CoA. (3S)-3-Hydroxyadipyl-CoA + NAD+ <=> 3-Oxoadipyl-CoA + NADH + H+ (R06941, EC 1.1.1.157). Catalysed by 3-hydroxybutyryl-CoA dehydrogenase: LQG66_03410, LQG66_12745, LQG66_28910, LQG66_33715.
Phenylpropanoate => cis-3-(Carboxy-ethyl)-3,5-cyclo-hexadiene-1,2-diol. Phenylpropanoate + Oxygen + NADH + H+ <=> cis-3-(Carboxy-ethyl)-3,5-cyclo-hexadiene-1,2-diol + NAD+ (R06782, EC 1.14.12.19). Catalysed by 3-phenylpropionate/trans-cinnamate dioxygenase ferredoxin reductase component: LQG66_05930, LQG66_11915.
Phenylacetyl-CoA => Phenylacetic acid. Phenylacetyl-CoA + H2O <=> Phenylacetic acid + CoA (R09840, EC 3.1.2.-). Catalysed by acyl-CoA thioesterase: paaI (LQG66_11730).
Phenylpyruvate <=> L-Phenylalanine. L-Phenylalanine + 2-Oxoglutarate <=> Phenylpyruvate + L-Glutamate (R00694, EC 2.6.1.1). Catalysed by aspartate aminotransferase: LQG66_23870, LQG66_31190.
Phenylpyruvate => 2-Hydroxyphenylacetate. Phenylpyruvate + Oxygen <=> 2-Hydroxyphenylacetate + CO2 (R01372, EC 1.13.11.27). Catalysed by 4-hydroxyphenylpyruvate dioxygenase: hppD (LQG66_20775).
2-Phenylacetamide => Phenylacetic acid. 2-Phenylacetamide + H2O <=> Phenylacetic acid + Ammonia (R02540, EC 3.5.1.4). Catalysed by amidase: LQG66_02680, LQG66_20415.
L-Phenylalanine => 2-Phenylacetamide. L-Phenylalanine + Oxygen <=> 2-Phenylacetamide + CO2 (R00698, EC 1.11.1.21). Catalysed by catalase-peroxidase: katG (LQG66_15745).
Phenethylamine <=> Phenylacetaldehyde. Phenethylamine + Oxygen + H2O <=> Phenylacetaldehyde + Ammonia + Hydrogen peroxide (R02613, EC 1.4.3.4). Catalysed by monoamine oxidase: LQG66_22380.
